EMBL GEMs Coriobacterium glomerans PW2: Cysteine Metabolism
Organism: Coriobacterium glomerans PW2
7 reactions and 6 genes.
The model file names no subsystems; reactions are grouped by the subsystem or pathway that their identifiers have in BiGG, VMH, KEGG or MetaCyc, so a group may be only a fragment of its pathway.

reaction | equation | compartment | EC | gene rule | PMID
Sulfate adenyltransferase | ATP + GTP + H2O + Sulfate → Adenosine 5'-phosphosulfate + GDP + Phosphate + Diphosphate | cytosol | 2.7.7.4 | WP_013709218.1 | -
Adenylyl-sulfate kinase | Adenosine 5'-phosphosulfate + ATP → ADP + H+ + 3'-Phosphoadenylyl sulfate | cytosol | 2.7.1.25 | WP_083809996.1 | -
Phosphoadenylyl-sulfate reductase (thioredoxin) | 3'-Phosphoadenylyl sulfate + Reduced thioredoxin → 2 H+ + Adenosine 3',5'-bisphosphate + Sulfite + Oxidized thioredoxin | cytosol | 1.8.4.8 | WP_013708003.1 | -
3',5'-bisphosphate nucleotidase | H2O + Adenosine 3',5'-bisphosphate → AMP + Phosphate | cytosol | 3.1.3.7 | - | -
Serine O-acetyltransferase | Acetyl-CoA + L-Serine ⇌ O-Acetyl-L-serine + CoA | cytosol | 2.3.1.30 | WP_013707955.1 | -
Cysteine synthase | O-Acetyl-L-serine + Hydrogen sulfide → Acetate + L-Cysteine + H+ | cytosol | 2.5.1.65 | WP_013708480.1 | -
Cysteine Desulfhydrase | L-Cysteine + H2O → Hydrogen sulfide + Ammonium + Pyruvate | cytosol | 4.4.1.8 | WP_013707976.1 | -